Vasopressin-regulated water reabsorption - Mustela putorius furo (domestic ferret)
KEGG pathway mpuf04962
Organism: Mustela putorius furo (domestic ferret) (Eukaryotes > Animals > Mammals > Carnivora)
Projected from a reference pathway through KEGG orthologs, so not all of it need apply to this organism.
Class: Organismal Systems > Excretory system

[Interactions and regulation (reference wiring, genes placed by orthology)]
  VAMP2 binds STX4.
  AVP activates AVPR2.
  AVPR2 activates GNAS/106003427 [GNAS].
  GNAS/106003427 [GNAS] activates ADCY6/ADCY3/ADCY9.
  ADCY6/ADCY3/ADCY9 activates 3',5'-Cyclic AMP.
  3',5'-Cyclic AMP activates PRKACA/PRKACB.
  PRKACA/PRKACB activates ARHGDIG/ARHGDIA/ARHGDIB and CREB1 group (CREB1, CREB3L3, CREB3, CREB3L4, CREB3L1, CREB3L2, CREB5).
  PRKACA/PRKACB activates AQP2 by phosphorylation.
  CREB1 group induces expression of AQP2.

[Genes]
  AVPR2 (101682703): arginine vasopressin receptor 2 [K04228]
  PRKACA (101681986): cAMP-dependent protein kinase catalytic subunit alpha isoform X1 [K04345; EC 2.7.11.11]
  PRKACB (101692436): cAMP-dependent protein kinase catalytic subunit beta isoform X1 [K04345; EC 2.7.11.11]
  GNAS (101694142): guanine nucleotide-binding protein G(s) subunit alpha [K04632]
  106003427: guanine nucleotide-binding protein G(s) subunit alpha [K04632]
  DCTN1 (101672848): dynactin subunit 1 isoform X7 [K04648]
  AVP (101670109): arginine vasopressin [K05242]
  CREB1 (101677618): cyclic AMP-responsive element-binding protein 1 isoform X1 [K05870]
  NSF (101683543): vesicle-fusing ATPase [K06027; EC 3.6.4.6]
  RAB5A (101684536): ras-related protein Rab-5A [K07887]
  RAB5B (101674990): Ras-related protein Rab-5B [K07888]
  RAB5C (101694461): Ras-related protein Rab-5C [K07889]
  RAB11A (101683868): Ras-related protein Rab-11A [K07904]
  RAB11B (101683145): Ras-related protein Rab-11B [K07905]
  ADCY3 (101671296): adenylate cyclase type 3 isoform X1 [K08043; EC 4.6.1.1]
  ADCY6 (101676713): adenylate cyclase type 6 [K08046; EC 4.6.1.1]
  ADCY9 (101680942): adenylate cyclase type 9 [K08049; EC 4.6.1.1]
  CREB5 (101677234): cyclic AMP-responsive element-binding protein 5 [K09047]
  CREB3L3 (101679245): cyclic AMP-responsive element-binding protein 3-like protein 3 isoform X1 [K09048]
  CREB3 (101681981): cyclic AMP-responsive element-binding protein 3 [K09048]
  CREB3L4 (101684712): cyclic AMP-responsive element-binding protein 3-like protein 4 isoform X1 [K09048]
  CREB3L1 (101685244): cyclic AMP-responsive element-binding protein 3-like protein 1 [K09048]
  CREB3L2 (101688320): cyclic AMP-responsive element-binding protein 3-like protein 2 isoform X2 [K09048]
  AQP2 (101684810): aquaporin-2 [K09865]
  AQP4 (101688133): aquaporin-4 isoform X1 [K09866]
  AQP3 (101682829): aquaporin-3 [K09876]
  DYNC1H1 (101676107): cytoplasmic dynein 1 heavy chain 1 [K10413]
  DYNC2H1 (101671576): cytoplasmic dynein 2 heavy chain 1 isoform X1 [K10414]
  106007029: cytoplasmic dynein 2 heavy chain 1-like [K10414]
  DYNC1I2 (101679322): cytoplasmic dynein 1 intermediate chain 2 isoform X1 [K10415]
  DYNC1I1 (101685343): cytoplasmic dynein 1 intermediate chain 1 isoform X1 [K10415]
  DYNC1LI1 (101681912): cytoplasmic dynein 1 light intermediate chain 1 [K10416]
  DYNC1LI2 (101682165): cytoplasmic dynein 1 light intermediate chain 2 [K10416]
  DYNC2LI1 (101670911): cytoplasmic dynein 2 light intermediate chain 1 [K10417]
  101672057: cytoplasmic dynein 2 light intermediate chain 1-like isoform X1 [K10417]
  DYNLL2 (101671090): dynein light chain 2, cytoplasmic [K10418]
  DYNLL1 (101679759): dynein light chain 1, cytoplasmic [K10418]
  DCTN2 (101688644): dynactin subunit 2 isoform X1 [K10424]
  DCTN4 (101677994): dynactin subunit 4 isoform X1 [K10426]
  DCTN5 (101680068): dynactin subunit 5 [K10427]
  DCTN6 (101686473): dynactin subunit 6 [K10428]
  ARHGDIG (101671718): Rho GDP-dissociation inhibitor [K12462]
  ARHGDIA (101675485): Rho GDP-dissociation inhibitor [K12462]
  ARHGDIB (101677764): Rho GDP-dissociation inhibitor [K12462]
  STX4 (101678755): syntaxin 4 [K13502]
  VAMP2 (101694420): vesicle-associated membrane protein 2 [K13504]
